Fatty acid beta-oxidation in Peteryoungia glycinendophytica

Class: Lipid metabolism. Proteins placed by automatic annotation (unreviewed entries).

Member: 3-hydroxyacyl-CoA dehydrogenase (EC 1.1.1.35). Genes: FJQ55_02465 (A0A504USR5)
  a (3S)-3-hydroxyacyl-CoA + NAD(+) = a 3-oxoacyl-CoA + NADH + H(+) [RHEA:22432]
